A KEGG organism pathway
Organism: Artemia franciscana (Eukaryotes > Animals > other Arthropods > Crustaceans)
Genes are placed on KEGG's reference pathway by orthology. The organism may not use every step.
Only part of this genome's gene assignments is listed here.

Reaction sequence 1
(1) alpha-D-Glucose => alpha-D-Glucose 6-phosphate. ATP + alpha-D-Glucose <=> ADP + alpha-D-Glucose 6-phosphate (R01786, EC 2.7.1.1). Catalysed by hexokinase: 136024606, 136025335, 136036915, 136040874, 136043925. Alternatively: alpha-D-Glucose + ADP <=> alpha-D-Glucose 6-phosphate + AMP (R09085, EC 2.7.1.147). Catalysed by ADP-dependent glucokinase: 136029361.
(2) alpha-D-Glucose 6-phosphate <=> D-Fructose 6-phosphate (R13199, EC 5.3.1.9). Catalysed by glucose-6-phosphate isomerase: Pgi (136037769).
(3) D-Fructose 6-phosphate => D-Fructose 1,6-bisphosphate. ATP + D-Fructose 6-phosphate <=> ADP + D-Fructose 1,6-bisphosphate (R00756, EC 2.7.1.11). Catalysed by 6-phosphofructokinase 1: 136032323, 136033679, 136033690.
(4) D-Fructose 1,6-bisphosphate <=> Glycerone phosphate + D-Glyceraldehyde 3-phosphate (R01068, EC 4.1.2.13). Catalysed by fructose-bisphosphate aldolase, class I: Ald1 (136039755).
(5) Glycerone phosphate <=> D-Glyceraldehyde 3-phosphate. D-Glyceraldehyde 3-phosphate <=> Glycerone phosphate (R01015, EC 5.3.1.1). Catalysed by triosephosphate isomerase (TIM): 136026492, 136026496, 136028189, 136037080, 136042889.
(6) D-Glyceraldehyde 3-phosphate <=> 3-Phospho-D-glyceroyl phosphate. D-Glyceraldehyde 3-phosphate + Orthophosphate + NAD+ <=> 3-Phospho-D-glyceroyl phosphate + NADH + H+ (R01061, EC 1.2.1.12). Catalysed by glyceraldehyde 3-phosphate dehydrogenase (phosphorylating): 136024891, 136028331.
(7) 3-Phospho-D-glyceroyl phosphate <=> 3-Phospho-D-glycerate. ATP + 3-Phospho-D-glycerate <=> ADP + 3-Phospho-D-glyceroyl phosphate (R01512, EC 2.7.2.3). Catalysed by phosphoglycerate kinase: 136030109, 136036853, 136039035, 136042328, 136042329.
(8) 3-Phospho-D-glycerate <=> 2-Phospho-D-glycerate. 2-Phospho-D-glycerate <=> 3-Phospho-D-glycerate (R01518, EC 5.4.2.11). Catalysed by 2,3-bisphosphoglycerate-dependent phosphoglycerate mutase: 136029150, 136032254, 136032435, 136032442, 136032445, 136036764, 136040847, 136042592.
(9) 2-Phospho-D-glycerate <=> Phosphoenolpyruvate. 2-Phospho-D-glycerate <=> Phosphoenolpyruvate + H2O (R00658, EC 4.2.1.11). Catalysed by enolase 1/2/3: 136028386, 136034906, 136039242, 136039259.
(10) Phosphoenolpyruvate => Pyruvate. ATP + Pyruvate <=> ADP + Phosphoenolpyruvate (R00200, EC 2.7.1.40). Catalysed by pyruvate kinase: 136024643, 136024840, 136041064.

Reaction sequence 2
(1) Oxaloacetate => Phosphoenolpyruvate. GTP + Oxaloacetate <=> GDP + Phosphoenolpyruvate + CO2 (R00431, EC 4.1.1.32). Catalysed by phosphoenolpyruvate carboxykinase (GTP): 136032698, 136032836, 136032839. Alternatively: ITP + Oxaloacetate <=> IDP + Phosphoenolpyruvate + CO2 (R00726, EC 4.1.1.32). Catalysed by phosphoenolpyruvate carboxykinase (GTP): 136032698, 136032836, 136032839.
(2) Phosphoenolpyruvate <=> 2-Phospho-D-glycerate. Reaction R00658 (136028386, 136034906, 136039242, 136039259), as in step 9 of reaction sequence 1.
(3) 2-Phospho-D-glycerate <=> 3-Phospho-D-glycerate. Reaction R01518 (136029150, 136032254, 136032435, 136032442, 136032445, 136036764, 136040847, 136042592), as in step 8 of reaction sequence 1.
(4) 3-Phospho-D-glycerate <=> 3-Phospho-D-glyceroyl phosphate. Reaction R01512 (136030109, 136036853, 136039035, 136042328, 136042329), as in step 7 of reaction sequence 1.
(5) 3-Phospho-D-glyceroyl phosphate <=> D-Glyceraldehyde 3-phosphate. Reaction R01061 (136024891, 136028331), as in step 6 of reaction sequence 1.
(6) D-Glyceraldehyde 3-phosphate <=> Glycerone phosphate. Reaction R01015 (136026492, 136026496, 136028189, 136037080, 136042889), as in step 5 of reaction sequence 1.
(7) Glycerone phosphate + D-Glyceraldehyde 3-phosphate <=> D-Fructose 1,6-bisphosphate. Reaction R01068 (Ald1), as in step 4 of reaction sequence 1.
(8) D-Fructose 1,6-bisphosphate => D-Fructose 6-phosphate. D-Fructose 1,6-bisphosphate + H2O <=> D-Fructose 6-phosphate + Orthophosphate (R00762, EC 3.1.3.11). Catalysed by fructose-1,6-bisphosphatase I: fbp (136039211).

Reaction sequence 3
(1) Pyruvate + Thiamin diphosphate => 2-(alpha-Hydroxyethyl)thiamine diphosphate. Pyruvate + Thiamin diphosphate <=> 2-(alpha-Hydroxyethyl)thiamine diphosphate + CO2 (R00014, EC 1.2.4.1). Catalysed by pyruvate dehydrogenase E1 component subunit alpha: 136040360; pyruvate dehydrogenase E1 component subunit beta: Pdhb (136040923).
(2) 2-(alpha-Hydroxyethyl)thiamine diphosphate + Enzyme N6-(lipoyl)lysine <=> [Dihydrolipoyllysine-residue acetyltransferase] S-acetyldihydrolipoyllysine + Thiamin diphosphate (R03270, EC 1.2.4.1). Catalysed by pyruvate dehydrogenase E1 component subunit alpha: 136040360; pyruvate dehydrogenase E1 component subunit beta: Pdhb.
(3) [Dihydrolipoyllysine-residue acetyltransferase] S-acetyldihydrolipoyllysine <=> Acetyl-CoA + Enzyme N6-(dihydrolipoyl)lysine. Acetyl-CoA + Enzyme N6-(dihydrolipoyl)lysine <=> CoA + [Dihydrolipoyllysine-residue acetyltransferase] S-acetyldihydrolipoyllysine (R02569, EC 2.3.1.12). Catalysed by pyruvate dehydrogenase E2 component (dihydrolipoyllysine-residue acetyltransferase): 136036283, 136036292.
Alternative to steps 1-3: Pyruvate => Acetyl-CoA. Pyruvate + CoA + NAD+ <=> Acetyl-CoA + CO2 + NADH + H+ (R00209, EC 1.2.1.104). Catalysed by pyruvate dehydrogenase E1 component subunit alpha: 136040360; pyruvate dehydrogenase E1 component subunit beta: Pdhb; dihydrolipoyl dehydrogenase: 136033182; pyruvate dehydrogenase E2 component (dihydrolipoyllysine-residue acetyltransferase): 136036283, 136036292.
(4) Enzyme N6-(dihydrolipoyl)lysine <=> Enzyme N6-(lipoyl)lysine. Enzyme N6-(dihydrolipoyl)lysine + NAD+ <=> Enzyme N6-(lipoyl)lysine + NADH + H+ (R07618, EC 1.8.1.4). Catalysed by dihydrolipoyl dehydrogenase: 136033182.

Further reactions
alpha-D-Glucose <=> beta-D-Glucose (R01602, EC 5.1.3.3). Catalysed by aldose 1-epimerase: 136026245.
beta-D-Glucose => beta-D-Glucose 6-phosphate. ATP + beta-D-Glucose <=> ADP + beta-D-Glucose 6-phosphate (R01600, EC 2.7.1.1). Catalysed by hexokinase: 136024606, 136025335, 136036915, 136040874, 136043925.
beta-D-Glucose <=> beta-D-Glucose 6-phosphate. beta-D-Glucose + ADP <=> beta-D-Glucose 6-phosphate + AMP (R09086, EC 2.7.1.147). Catalysed by ADP-dependent glucokinase: 136029361.
alpha-D-Glucose 6-phosphate => alpha-D-Glucose. alpha-D-Glucose 6-phosphate + H2O <=> alpha-D-Glucose + Orthophosphate (R01788, EC 3.1.3.9). Catalysed by glucose-6-phosphatase: G6P (136036313).
alpha-D-Glucose 6-phosphate <=> beta-D-Glucose 6-phosphate (R02739, EC 5.1.3.15, 5.3.1.9). Catalysed by glucose-6-phosphate 1-epimerase: 136031005, 136031008, 136043229; glucose-6-phosphate isomerase: Pgi.
alpha-D-Glucose 6-phosphate <=> beta-D-Fructose 6-phosphate (R02740, EC 5.3.1.9). Catalysed by glucose-6-phosphate isomerase: Pgi.
2,3-Bisphospho-D-glycerate => 2-Phospho-D-glycerate. 2,3-Bisphospho-D-glycerate + H2O <=> 2-Phospho-D-glycerate + Orthophosphate (R09532, EC 3.1.3.80). Catalysed by multiple inositol-polyphosphate phosphatase / 2,3-bisphosphoglycerate 3-phosphatase: 136037734.
Acetate => Acetyl-CoA. ATP + Acetate + CoA <=> AMP + Diphosphate + Acetyl-CoA (R00235, EC 6.2.1.1). Catalysed by acetyl-CoA synthetase: 136025345, 136029375.
Acetaldehyde <=> Acetate. Acetaldehyde + NAD+ + H2O <=> Acetate + NADH + H+ (R00710, EC 1.2.1.3). Catalysed by aldehyde dehydrogenase (NAD+): Aldh (136031100), Aldh-III (136032998), 136036318, 136041284, 136041305; aldehyde dehydrogenase family 7 member A1: Aldh7A1 (136033659).
(S)-Lactate <=> Pyruvate. (S)-Lactate + NAD+ <=> Pyruvate + NADH + H+ (R00703, EC 1.1.1.27). Catalysed by L-lactate dehydrogenase: 136036496, 136041472.
Ethanol <=> Acetaldehyde. Ethanol + NADP+ <=> Acetaldehyde + NADPH + H+ (R00746, EC 1.1.1.2). Catalysed by alcohol dehydrogenase (NADP+): 136028733, 136028990.
Ethanol <=> Acetaldehyde. Ethanol + NAD+ <=> Acetaldehyde + NADH + H+ (R00754, EC 1.1.1.1). Catalysed by S-(hydroxymethyl)glutathione dehydrogenase / alcohol dehydrogenase: Fdh (136038731).
D-Glucose 1-phosphate <=> alpha-D-Glucose 6-phosphate (R00959, EC 5.4.2.2). Catalysed by phosphoglucomutase: Pgm1 (136033062); phosphoglucomutase / phosphopentomutase: Pgm2a (136031064).

This pathway is Glycolysis / Gluconeogenesis - Artemia franciscana.
KEGG pathway afra00010
Class: Metabolism > Carbohydrate metabolism

Modules complete in this genome
Glycolysis, core module involving three-carbon compounds (M00002)
Gluconeogenesis, oxaloacetate => fructose-6P (M00003)
Glycolysis (Embden-Meyerhof pathway), glucose => pyruvate (M00001)
Pyruvate oxidation, pyruvate => acetyl-CoA (M00307)
